Organism: Solanum tuberosum
Source: MapMan bin assignment (Mercator4 v7, UniTato)

Genes assigned to this bin (2):
- Soltu.DM.12G023620
- Soltu.DM.07G014500

MapMan bin: Protein homeostasis > ubiquitin-proteasome system > ubiquitin-fold protein conjugation > CULLIN-based E3 ubiquitin ligase activities > CUL1-based/SCF E3 ubiquitin ligase complexes > F-BOX regulatory substrate adaptor activities > substrate adaptor
Identifier: 19.2.2.12.3.3.25
Parent bin: Protein homeostasis > ubiquitin-proteasome system > ubiquitin-fold protein conjugation > CULLIN-based E3 ubiquitin ligase activities > CUL1-based/SCF E3 ubiquitin ligase complexes > F-BOX regulatory substrate adaptor activities
